phosphatidylcholine biosynthesis IV

Organism: Arabidopsis halleri
Source: AhalleriCyc enzyme list, placed on PMN pathways by enzyme name (computationally predicted pathway/genome database)

Identifier: PWY4FS-4
Pathway class: Phosphatidylcholine Biosynthesis
Evidence in the reference record: experimental
References: PMID 7998981, 16666464, 16666397

Summary (from the reference record of this pathway):
Phosphatidylcholine is one of the major constituents of membrane phospholipids (see superpathway of phospholipid biosynthesis II (plants)). The phosphatidylcholine biosynthetic pathways vary among different organisms. There are at least four alternative routes have been reported in plants. Two additional routes were reported in animals[PMID 438165] and bacteria[PMID 10858449]. 1) The Kennedy pathway (phosphatidylcholine biosynthesis I) depends on choline kinase and on the availability of choline. 2) The second pathway (phosphatidylcholine biosynthesis II) depends on three consecutive N-methylation steps that are carried out on phospho-bases, phosphoethanolamine, phospho-N-methylethanolamine, and phospho-N-dimethylethanolamine. 3) The third pathway (phosphatidylcholine biosynthesis IV) depends on an initial N-methylation with phospho-base phosphoethanolamine, and followed by two downstream N-methylations on phosphatidyl-bases, phosphatidyl-N-methylethanolamine and phosphatidyl-N-dimethylethanolamine. In plants, phosphatidyl-N-methylethanolamine is believed to be derived from CDP-methylethanolamine, whereas in animals, it is a direct methylation product from phosphatidylethanolamine[PMID 438165]. 4) The forth pathway (depicted here) depends on two N-methylations with phospho-base phosphoethanolamine and phospho-N-methylethanolamine, followed by a downstream N-methylation on phosphatidyl-base phosphatidyl-N-dimethylethanolamine. Radio tracer experiments with crude cell extracts suggested such a pathway in carrot[PMID 16666464] and in olive[PMID 7998981].

Steps:
1. S-adenosyl-L-methionine + O-phosphoethanolamine => H+ + S-adenosyl-L-homocysteine + N-methylethanolamine phosphate (EC 2.1.1.103; 2.1.1.103-RXN)
   enzyme: phosphoethanolamine N-methyltransferase, encoded by Ah2G24760, Ah6G15670, Ah1G04030, Ah3G09660, Ah1G46220, Ah3G21640, Ah6G06160
2. S-adenosyl-L-methionine + N-methylethanolamine phosphate => H+ + N-dimethylethanolamine phosphate + S-adenosyl-L-homocysteine (EC 2.1.1.103; RXN-5642)
   no enzyme is linked to this step in the database
3. H+ + N-dimethylethanolamine phosphate + CTP => CDP-N-dimethylethanolamine + diphosphate (EC 2.7.7; RXN4FS-3)
   no enzyme is linked to this step in the database
4. CDP-N-dimethylethanolamine + a 1,2-diacyl-sn-glycerol => a phosphatidyl-N-dimethylethanolamine + CMP + H+ (EC 2.7.8; RXN4FS-4)
   no enzyme is linked to this step in the database
5. S-adenosyl-L-methionine + a phosphatidyl-N-dimethylethanolamine => a phosphatidylcholine + S-adenosyl-L-homocysteine + H+ (EC 2.1.1.71; RXN4FS-2)
   no enzyme is linked to this step in the database

Genes (7): Ah2G24760, Ah6G15670, Ah1G04030, Ah3G09660, Ah1G46220, Ah3G21640, Ah6G06160
